Organism: Natronobacterium texcoconense. Proteins placed by automatic annotation (unreviewed entries).

Sub-pathway: sn-glycerol 3-phosphate from glycerol
Step 1 of 1: glycerol kinase (EC 2.7.1.30). Genes: glpK (SAMN04489842_2408, A0A1H1GFV6)
  glycerol + ATP = sn-glycerol 3-phosphate + ADP + H(+) [RHEA:21644]

Sub-pathway: glycerone phosphate from sn-glycerol 3-phosphate (anaerobic route)
Step 1 of 1: glycerol-3-phosphate dehydrogenase (EC 1.1.5.3). Genes: SAMN04489842_2409 (A0A1H1GFI0)
  a quinone + sn-glycerol 3-phosphate = dihydroxyacetone phosphate + a quinol [RHEA:18977]

Pathway: glycerol degradation via glycerol kinase pathway (polyol metabolism) in Natronobacterium texcoconense.
